UTP and CTP dephosphorylation I in Ectocarpus crouaniorum
Subsystem of 16bestgem Ectocarpus crouaniorum 2c MALE, a genome-scale metabolic model of Ectocarpus crouaniorum. It holds 5 reactions and 22 genes.

1. UTP:ammonia ligase(ADP-forming) (CTPSYN-RXN)
   ATP + UTP + L-glutamine + H2O → 2 H+ + ADP + phosphate + CTP + L-glutamate  (cytosol)
   Genes: (E_crouaniorum_2c_M_contig23_6930_1) or (E_crouaniorum_2c_M_contig4_11792_1) or (E_crouaniorum_2c_M_contig12_2121_1) or (E_crouaniorum_2c_M_contig5_14124_1) or (E_crouaniorum_2c_M_contig12_2121_1 and E_crouaniorum_2c_M_contig5_14124_1)

2. UDP diphosphohydrolase (RXN-12197)
   UDP + H2O → phosphate + UMP + H+  (cytosol)
   Genes: (E_crouaniorum_2c_M_contig34_10302_1) or (E_crouaniorum_2c_M_contig24_7301_1) or (E_crouaniorum_2c_M_contig11_1813_1) or (E_crouaniorum_2c_M_contig20_5748_1) or (E_crouaniorum_2c_M_contig24_7302_1 and E_crouaniorum_2c_M_contig24_7301_1) or (E_crouaniorum_2c_M_contig4_11895_1) or (E_crouaniorum_2c_M_contig6_15473_1)

3. Uridine 5'-monophosphate phosphohydrolase (RXN-14025)
   UMP + H2O → uridine + phosphate  (cytosol)
   Genes: (E_crouaniorum_2c_M_contig18_4281_1) or (E_crouaniorum_2c_M_contig20_5811_1) or (E_crouaniorum_2c_M_contig1_509_1) or (E_crouaniorum_2c_M_contig14_2689_1) or (E_crouaniorum_2c_M_contig86_17173_1) or (E_crouaniorum_2c_M_contig6_15572_1) or (E_crouaniorum_2c_M_contig7_16485_1) or (E_crouaniorum_2c_M_contig51_14555_1 and E_crouaniorum_2c_M_contig1_392_1) or (E_crouaniorum_2c_M_contig31_9678_1) or (E_crouaniorum_2c_M_contig65_15984_1)

4. CDP diphosphohydrolase (RXN-12198)
   CDP + H2O → phosphate + CMP + H+  (cytosol)
   Genes: (E_crouaniorum_2c_M_contig20_5748_1) or (E_crouaniorum_2c_M_contig11_1813_1) or (E_crouaniorum_2c_M_contig34_10302_1) or (E_crouaniorum_2c_M_contig24_7301_1) or (E_crouaniorum_2c_M_contig24_7302_1 and E_crouaniorum_2c_M_contig24_7301_1) or (E_crouaniorum_2c_M_contig4_11895_1) or (E_crouaniorum_2c_M_contig6_15473_1)

5. Cytidine-5'-monophosphate phosphohydrolase (RXN-14026)
   CMP + H2O → cytidine + phosphate  (cytosol)
   Genes: (E_crouaniorum_2c_M_contig14_2689_1) or (E_crouaniorum_2c_M_contig20_5811_1) or (E_crouaniorum_2c_M_contig1_509_1) or (E_crouaniorum_2c_M_contig18_4281_1) or (E_crouaniorum_2c_M_contig86_17173_1) or (E_crouaniorum_2c_M_contig6_15572_1) or (E_crouaniorum_2c_M_contig31_9678_1) or (E_crouaniorum_2c_M_contig65_15984_1) or (E_crouaniorum_2c_M_contig7_16485_1) or (E_crouaniorum_2c_M_contig51_14555_1 and E_crouaniorum_2c_M_contig1_392_1)

Genes: E_crouaniorum_2c_M_contig23_6930_1, E_crouaniorum_2c_M_contig4_11792_1, E_crouaniorum_2c_M_contig12_2121_1, E_crouaniorum_2c_M_contig5_14124_1, E_crouaniorum_2c_M_contig34_10302_1, E_crouaniorum_2c_M_contig24_7301_1, E_crouaniorum_2c_M_contig11_1813_1, E_crouaniorum_2c_M_contig20_5748_1, E_crouaniorum_2c_M_contig24_7302_1, E_crouaniorum_2c_M_contig4_11895_1, E_crouaniorum_2c_M_contig6_15473_1, E_crouaniorum_2c_M_contig18_4281_1, E_crouaniorum_2c_M_contig20_5811_1, E_crouaniorum_2c_M_contig1_509_1, E_crouaniorum_2c_M_contig14_2689_1, E_crouaniorum_2c_M_contig86_17173_1, E_crouaniorum_2c_M_contig6_15572_1, E_crouaniorum_2c_M_contig7_16485_1, E_crouaniorum_2c_M_contig51_14555_1, E_crouaniorum_2c_M_contig1_392_1, E_crouaniorum_2c_M_contig31_9678_1, E_crouaniorum_2c_M_contig65_15984_1